# Predicted complex EIF1AX-EIF1AY
Organism: Homo sapiens
Complex Portal accession: CPX-25166

Components:
- EIF1AY (Eukaryotic translation initiation factor 1A, Y-chromosomal, UniProt O14602)
- EIF1AX (Eukaryotic translation initiation factor 1A, X-chromosomal, UniProt P47813)

hu.MAP: huMAP3_00890.1
Evidence: machine learning method evidence used in automatic assertion (ECO:0008004)